Malonyl-CoA biosynthesis in Morchella conica CCBAS932

Class: Lipid metabolism. Proteins placed by automatic annotation (unreviewed entries).

Sub-pathway: malonyl-CoA from acetyl-CoA
Step 1 of 1: biotin carboxylase (EC 6.3.4.14); acetyl-CoA carboxylase (EC 6.4.1.2). Genes: P167DRAFT_506342 (A0A3N4KTL7)
  N(6)-biotinyl-L-lysyl-[protein] + hydrogencarbonate + ATP = N(6)-carboxybiotinyl-L-lysyl-[protein] + ADP + phosphate + H(+) [RHEA:13501]
  hydrogencarbonate + acetyl-CoA + ATP = malonyl-CoA + ADP + phosphate + H(+) [RHEA:11308]
